A KEGG organism pathway
Organism: Burkholderia sola (Prokaryotes > Bacteria > Betaproteobacteria > Burkholderia)
Genes are placed on KEGG's reference pathway by orthology. The organism may not use every step.
Only part of this genome's gene assignments is listed here.

[Genes]
  ppk1 (ACVQKU_06275): polyphosphate kinase [K00937; EC 2.7.4.1]
  pnp (ACVQKU_11795): polyribonucleotide nucleotidyltransferase [K00962; EC 2.7.7.8]
  rho (ACVQKU_09545): transcription termination factor Rho [K03628]
  dnaK (ACVQKU_03650): molecular chaperone DnaK [K04043]
  groL (ACVQKU_04105): chaperonin GroEL [K04077; EC 5.6.1.7]
  groL (ACVQKU_17155): chaperonin GroEL [K04077; EC 5.6.1.7]
  groL (ACVQKU_33955): chaperonin GroEL [K04077; EC 5.6.1.7]
  ppk2 (ACVQKU_26755): polyphosphate kinase [K22468; EC 2.7.4.34]

Name of this pathway: RNA degradation - Burkholderia sola
KEGG pathway bsoa03018
Class: Genetic Information Processing > Folding, sorting and degradation
